A KEGG organism pathway
Organism: Streptomyces caniscabiei (Prokaryotes > Bacteria > Actinomycetota > Streptomyces)
The steps and any description are KEGG's general ones. This genome's genes are matched to them by orthology.

Reaction sequence 1:
Step 1: D-Galactose <=> alpha-D-Galactose (R10619, EC 5.1.3.3). Catalysed by aldose 1-epimerase: IHE65_31305, IHE65_31445, IHE65_20110.
Step 2: alpha-D-Galactose => alpha-D-Galactose 1-phosphate. ATP + alpha-D-Galactose <=> ADP + alpha-D-Galactose 1-phosphate (R01092, EC 2.7.1.6). Catalysed by galactokinase: galK (IHE65_26575).
Step 3: alpha-D-Galactose 1-phosphate + UDP-glucose <=> UDP-alpha-D-galactose + D-Glucose 1-phosphate. UDP-glucose + alpha-D-Galactose 1-phosphate <=> D-Glucose 1-phosphate + UDP-alpha-D-galactose (R00955, EC 2.7.7.12). Catalysed by UDPglucose--hexose-1-phosphate uridylyltransferase: galT (IHE65_26565).
Step 4: UDP-alpha-D-galactose <=> UDP-glucose. UDP-glucose <=> UDP-alpha-D-galactose (R00291, EC 5.1.3.2). Catalysed by UDP-glucose 4-epimerase: galE (IHE65_26570), galE (IHE65_27370), IHE65_18720, galE (IHE65_05760).

Further reactions:
- D-Galactonate => 2-Dehydro-3-deoxy-D-galactonate. D-Galactonate <=> 2-Dehydro-3-deoxy-D-galactonate + H2O (R03033, EC 4.2.1.6). Catalysed by galactonate dehydratase: IHE65_31335, dgoD (IHE65_44380), dgoD (IHE65_01270).
- D-Tagatose 6-phosphate <=> D-Tagatose 1,6-bisphosphate. D-Tagatose 6-phosphate + ATP <=> D-Tagatose 1,6-bisphosphate + ADP (R03236, EC 2.7.1.11). Catalysed by ATP-dependent phosphofructokinase / diphosphate-dependent phosphofructokinase: IHE65_38440, IHE65_13230, IHE65_33195.
- Lactose => alpha-D-Glucose + D-Galactose. Lactose + H2O <=> alpha-D-Glucose + D-Galactose (R01678, EC 3.2.1.23). Catalysed by beta-galactosidase: IHE65_40285, IHE65_21750, IHE65_09465, IHE65_00470, IHE65_03500, IHE65_06220.
- alpha-D-Glucose <=> alpha-D-Glucose 6-phosphate. ATP + alpha-D-Glucose <=> ADP + alpha-D-Glucose 6-phosphate (R01786, EC 2.7.1.2). Catalysed by glucokinase: IHE65_08335, IHE65_41260, IHE65_33150.
- Galactan => D-Galactose. Galactan + H2O <=> D-Galactose + Galactan (R01105, EC 3.2.1.23). Catalysed by beta-galactosidase: IHE65_40285, IHE65_21750, IHE65_09465, IHE65_00470, IHE65_03500, IHE65_06220; beta-galactosidase: IHE65_10065, IHE65_11850, IHE65_41765, IHE65_40280, IHE65_28330, IHE65_26045, IHE65_00475, IHE65_02550, IHE65_44950, IHE65_10060.
- alpha-D-Galactosyl-(1->3)-1D-myo-inositol <=> D-Galactose + myo-Inositol. alpha-D-Galactosyl-(1->3)-1D-myo-inositol + H2O <=> myo-Inositol + D-Galactose (R01194, EC 3.2.1.22). Catalysed by alpha-galactosidase: IHE65_05655.
- Raffinose => Sucrose. Raffinose + H2O <=> D-Galactose + Sucrose (R01103, EC 3.2.1.22). Catalysed by alpha-galactosidase: IHE65_05655.
- Sucrose => D-Glucose + D-Fructose. Sucrose + H2O <=> D-Fructose + D-Glucose (R00801, EC 3.2.1.20, 3.2.1.26). Catalysed by alpha-glucosidase: IHE65_32635, IHE65_37570, IHE65_44445, IHE65_02080; beta-fructofuranosidase: IHE65_21110, IHE65_30795.
- Raffinose => Melibiose. Raffinose + H2O <=> Melibiose + D-Fructose (R02410, EC 3.2.1.26). Catalysed by beta-fructofuranosidase: IHE65_21110, IHE65_30795.
- Melibiose => D-Galactose + D-Glucose. Melibiose + H2O <=> D-Galactose + D-Glucose (R01101, EC 3.2.1.22). Catalysed by alpha-galactosidase: IHE65_05655.
- Stachyose => D-Galactose + Raffinose. Stachyose + H2O <=> Raffinose + D-Galactose (R03634, EC 3.2.1.22). Catalysed by alpha-galactosidase: IHE65_05655.
- Stachyose => D-Gal alpha 1->6D-Gal alpha 1->6D-Glucose. Stachyose + H2O <=> D-Gal alpha 1->6D-Gal alpha 1->6D-Glucose + D-Fructose (R03635, EC 3.2.1.26). Catalysed by beta-fructofuranosidase: IHE65_21110, IHE65_30795.
- D-Gal alpha 1->6D-Gal alpha 1->6D-Glucose => Melibiose + D-Galactose. D-Gal alpha 1->6D-Gal alpha 1->6D-Glucose + H2O <=> D-Galactose + Melibiose (R05549, EC 3.2.1.22). Catalysed by alpha-galactosidase: IHE65_05655.
- D-Glucose 1-phosphate <=> UDP-glucose. UTP + D-Glucose 1-phosphate <=> Diphosphate + UDP-glucose (R00289, EC 2.7.7.9). Catalysed by UTP--glucose-1-phosphate uridylyltransferase: IHE65_43390, galU (IHE65_26250).
- D-Glucose 1-phosphate <=> alpha-D-Glucose 6-phosphate (R00959, EC 5.4.2.2). Catalysed by phosphoglucomutase: pgm (IHE65_01970).
- 3-beta-D-Galactosyl-sn-glycerol <=> Glycerol + D-Galactose. 3-beta-D-Galactosyl-sn-glycerol + H2O <=> D-Galactose + Glycerol (R01104, EC 3.2.1.22). Catalysed by alpha-galactosidase: IHE65_05655.
- Epimelibiose <=> D-Mannose + D-Galactose. Epimelibiose + H2O <=> D-Mannose + D-Galactose (R01329, EC 3.2.1.22). Catalysed by alpha-galactosidase: IHE65_05655.
- Melibiitol <=> D-Sorbitol + D-Galactose. Melibiitol + H2O <=> D-Sorbitol + D-Galactose (R02926, EC 3.2.1.22). Catalysed by alpha-galactosidase: IHE65_05655.

The pathway described above: Galactose metabolism - Streptomyces caniscabiei
KEGG pathway scae00052
Class: Metabolism > Carbohydrate metabolism

Modules complete in this genome:
- Galactose degradation, Leloir pathway, galactose => alpha-D-glucose-1P (M00632)
- UDP-Gal biosynthesis, Gal => UDP-Gal (M00554)
